GMP biosynthesis in Erythrobacter neustonensis

Class: Purine metabolism. Proteins placed by automatic annotation (unreviewed entries).

Sub-pathway: GMP from XMP (L-Gln route)
Step 1 of 1: GMP synthase (glutamine-hydrolyzing) (EC 6.3.5.2). Genes: guaA (A9D12_05700, A0A192D344)
  XMP + L-glutamine + ATP + H2O = GMP + L-glutamate + AMP + diphosphate + 2 H(+) [RHEA:11680]
